Organism: Zostera marina
Source: MapMan bin assignment (PLAZA 5.0)

Genes assigned to this bin (1):
- Zosma02g22920

MapMan bin: RNA processing > messenger ribonucleoparticle (mRNP) export > mRNP remodeling > LOS4 helicase-regulatory factor (GLE1)
Identifier: 16.10.3.2
Parent bin: RNA processing > messenger ribonucleoparticle (mRNP) export > mRNP remodeling
